Peptidoglycan recycling in Halopseudomonas bauzanensis

Class: Cell wall biogenesis. Proteins placed by automatic annotation (unreviewed entries).

Member: anhydro-N-acetylmuramic acid kinase (EC 2.7.1.170). Genes: anmK (SAMN04487855_3366, A0A1I4QAG7)
  1,6-anhydro-N-acetyl-beta-muramate + ATP + H2O = N-acetyl-D-muramate 6-phosphate + ADP + H(+) [RHEA:24952]
Member: UDP-N-acetylmuramate L-alanyl-gamma-D-glutamyl-meso-2,6-diaminoheptanedioate ligase (EC 6.3.2.45). Genes: mpl (SAMN04487855_0660, A0A1I4JLN0)
  UDP-N-acetyl-alpha-D-muramate + L-alanyl-gamma-D-glutamyl-meso-2,6-diaminopimelate + ATP = UDP-N-acetyl-alpha-D-muramoyl-L-alanyl-gamma-D-glutamyl-meso-2,6-diaminopimelate + ADP + phosphate + H(+) [RHEA:29563]
Other members. Genes: nagZ (SAMN04487855_0284, A0A1I4J0C9)
